Organism: Dokdonia sp. MED134
Source: GCF_000152925Cyc (gene list; steps from MetaCyc) (computationally predicted pathway/genome database)

Steps:
1. S-adenosyl-L-methionine + demethylmenaquinol-6 => menaquinol-6 + S-adenosyl-L-homocysteine + H+ (EC 2.1.1.163)

Genes (1): MED134_RS05490

The pathway described above is: menaquinol-6 biosynthesis

Identifier: PWY-5849
Synonyms: vitamin K2 biosynthesis; MK-6 biosynthesis; menaquinone-6 biosynthesis
Pathway class: Menaquinol Biosynthesis
Part of: superpathway of menaquinol-6 biosynthesis
Expected taxonomic range: Bacteria
